Organism: Streptomyces broussonetiae. Proteins placed by automatic annotation (unreviewed entries).

Member: N-acetylmuramic acid 6-phosphate etherase (EC 4.2.1.126). Genes: murQ (GQF42_20875, A0A6I6NB47)
  N-acetyl-D-muramate 6-phosphate + H2O = N-acetyl-D-glucosamine 6-phosphate + (R)-lactate [RHEA:26410]

Pathway: N-acetylmuramate degradation (amino-sugar metabolism) in Streptomyces broussonetiae.
